Organism: Streptomyces sparsogenes DSM 40356. Proteins placed by automatic annotation (unreviewed entries).

Member: pyridoxal 5'-phosphate synthase (glutamine hydrolyzing) (EC 4.3.3.6). Genes: pdxS (SPAR_00540, A0A1R1ST99)
  aldehydo-D-ribose 5-phosphate + D-glyceraldehyde 3-phosphate + L-glutamine = pyridoxal 5'-phosphate + L-glutamate + phosphate + 3 H2O + H(+) [RHEA:31507]
Member: pyridoxal 5'-phosphate synthase (glutamine hydrolyzing) (EC 4.3.3.6); glutaminase (EC 3.5.1.2). Genes: pdxT (SPAR_00535, A0A1R1STB6)
  aldehydo-D-ribose 5-phosphate + D-glyceraldehyde 3-phosphate + L-glutamine = pyridoxal 5'-phosphate + L-glutamate + phosphate + 3 H2O + H(+) [RHEA:31507]
  L-glutamine + H2O = L-glutamate + NH4(+) [RHEA:15889]

Pathway: pyridoxal 5'-phosphate biosynthesis (cofactor biosynthesis) in Streptomyces sparsogenes DSM 40356.
